Cyanoamino acid metabolism - Halostagnicola larsenii
KEGG pathway hlr00460
Organism: Halostagnicola larsenii (Prokaryotes > Archaea > Methanobacteriota > Halostagnicola)
Genes are placed on KEGG's reference pathway by orthology. The organism may not use every step.
Class: Metabolism > Metabolism of other amino acids

Reactions
L-Asparagine => L-Aspartate. L-Asparagine + H2O <=> L-Aspartate + Ammonia (R00485, EC 3.5.1.1). Catalysed by L-asparaginase: HALLA_00820.
3-Cyano-L-alanine => gamma-Glutamyl-beta-cyanoalanine. 3-Cyano-L-alanine + L-Glutamate <=> gamma-Glutamyl-beta-cyanoalanine + H2O (R03970, EC 2.3.2.2). Catalysed by gamma-glutamyltranspeptidase / glutathione hydrolase: HALLA_12810, HALLA_20540.
3-Aminopropiononitrile => gamma-Glutamyl-beta-aminopropiononitrile. 3-Aminopropiononitrile + L-Glutamate <=> gamma-Glutamyl-beta-aminopropiononitrile + H2O (R03971, EC 2.3.2.2). Catalysed by gamma-glutamyltranspeptidase / glutathione hydrolase: HALLA_12810, HALLA_20540.
Dhurrin => (S)-4-Hydroxymandelonitrile. Dhurrin + H2O <=> (S)-4-Hydroxymandelonitrile + beta-D-Glucose (R10035, EC 3.2.1.21). Catalysed by beta-glucosidase: HALLA_03250, HALLA_12845.
Glycine <=> L-Serine. 5,10-Methylenetetrahydrofolate + Glycine + H2O <=> Tetrahydrofolate + L-Serine (R00945, EC 2.1.2.1). Catalysed by glycine hydroxymethyltransferase: glyA (HALLA_10975).
Prunasin => Mandelonitrile. Prunasin + H2O <=> Mandelonitrile + D-Glucose (R02558, EC 3.2.1.21). Catalysed by beta-glucosidase: HALLA_03250, HALLA_12845.
Amygdalin => Prunasin. Prunasin + D-Glucose <=> Amygdalin + H2O (R02985, EC 3.2.1.21). Catalysed by beta-glucosidase: HALLA_03250, HALLA_12845.
Lotaustralin => (2R)-2-Hydroxy-2-methylbutanenitrile. Lotaustralin + H2O <=> (2R)-2-Hydroxy-2-methylbutanenitrile + beta-D-Glucose (R10039, EC 3.2.1.21). Catalysed by beta-glucosidase: HALLA_03250, HALLA_12845.
Linamarin => Acetone cyanohydrin. Linamarin + H2O <=> Acetone cyanohydrin + beta-D-Glucose (R10040, EC 3.2.1.21). Catalysed by beta-glucosidase: HALLA_03250, HALLA_12845.

Compounds on the reference map, across all species
Ammonia; Glycine; L-Aspartate; L-Serine; L-Phenylalanine; L-Tyrosine; L-Cysteine; L-Asparagine; L-Valine; Glutamate; L-Isoleucine; Formamide; Mandelonitrile; Prunasin; Hydrogen cyanide; Alanine; Linamarin; 3-Cyano-L-alanine; Acetone cyanohydrin; N-Hydroxy-L-tyrosine; (E)-2-Methylpropanal oxime; (S)-4-Hydroxymandelonitrile; (E)-4-Hydroxyphenylacetaldoxime; Dhurrin; 3-Aminopropiononitrile; gamma-Glutamyl-beta-cyanoalanine; alpha-Aminopropiononitrile; gamma-Amino-gamma-cyanobutanoate; gamma-Glutamyl-beta-aminopropiononitrile; Amygdalin; Lotaustralin; N,N-Dihydroxy-L-tyrosine; Phenylacetonitrile; (Z)-Phenylacetaldehyde oxime; (2R)-2-Hydroxy-2-methylbutanenitrile; (E)-2-Methylbutanal oxime; N-Hydroxy-L-phenylalanine; (E)-Phenylacetaldoxime; N,N-Dihydroxy-L-phenylalanine; N-Hydroxy-L-isoleucine; N,N-Dihydroxy-L-isoleucine; (Z)-2-Methylbutanal oxime; N-Hydroxy-L-valine; N,N-Dihydroxy-L-valine; (Z)-2-Methylpropanal oxime

Related pathways
Alanine, aspartate and glutamate metabolism; Glycine, serine and threonine metabolism; Cysteine and methionine metabolism; Valine, leucine and isoleucine biosynthesis; Tyrosine metabolism; Phenylalanine metabolism; beta-Alanine metabolism; Selenocompound metabolism; D-Amino acid metabolism; Glutathione metabolism; Nitrogen metabolism
